Organism: Vibrio cholerae. Proteins placed by automatic annotation (unreviewed entries).

Member: dTDP-4-dehydrorhamnose reductase (EC 1.1.1.133). Genes: rmlD (Q06B95)
  dTDP-beta-L-rhamnose + NADP(+) = dTDP-4-dehydro-beta-L-rhamnose + NADPH + H(+) [RHEA:21796]
Member: UDP-N-acetylglucosamine--undecaprenyl-phosphate N-acetylglucosaminephosphotransferase (EC 2.7.8.33). Genes: wecA (A0T1U8)
  di-trans,octa-cis-undecaprenyl phosphate + UDP-N-acetyl-alpha-D-glucosamine = N-acetyl-alpha-D-glucosaminyl-di-trans,octa-cis-undecaprenyl diphosphate + UMP [RHEA:28090]

Pathway: LPS O-antigen biosynthesis (bacterial outer membrane biogenesis) in Vibrio cholerae.
